Cholesterol metabolism in Weissella confusa LBAE C39 2
Subsystem of AGORA2 Weissella confusa LBAE C39 2, a genome-scale metabolic model of Weissella confusa LBAE C39 2, version 2.01. It holds 4 reactions and 3 genes.

- Dimethylallyl diphosphate + Isopentenyl diphosphate -> Geranyl diphosphate + Diphosphate in the cytosol. Dimethylallyltranstransferase (EC 2.5.1.1), encoded by g.24438.CDS.1612 and g.24438.CDS.1612 and unknown gene and g.24438.CDS.1612.
- Geranyl diphosphate + Isopentenyl diphosphate -> Farnesyl diphosphate + Diphosphate in the cytosol. Geranyltranstransferase (EC 2.5.1.10), encoded by (unknown gene and g.24438.CDS.1612 and g.24438.CDS.1612 and g.24438.CDS.1612) or g.24438.CDS.1612.
- Farnesyl diphosphate + Isopentenyl diphosphate -> 2-trans,6-trans,10-trans-geranylgeranyl diphosphate(3-) + Diphosphate in the cytosol. Farnesyltranstransferase (EC 2.5.1.29), encoded by g.24438.CDS.1612 or g.24438.CDS.378.
- Farnesyl diphosphate + Isopentenyl diphosphate -> Diphosphate + trans,trans,cis-Geranylgeranyl diphosphate in the cytosol. Farnesyltranstransferase (Trans, Trans, Cis-Geranylgeranyl Diphosphate-Generating) (EC 2.5.1.-), encoded by g.24438.CDS.1487.

Genes: g.24438.CDS.1612, g.24438.CDS.378, g.24438.CDS.1487